Gut microbiome atlas model msp_0622: Pyrimidine metabolism
Organism: unclassified Christensenellaceae-Catabacteriaceae (metagenomic species pangenome msp_0622)
47 reactions.
The model file names no subsystems; reactions are grouped by the subsystem or pathway that their identifiers have in BiGG, VMH, KEGG or MetaCyc, so a group may be only a fragment of its pathway.

1. UDPglucose pyrophosphohydrolase (rxn00212), EC 3.6.1.8, 3.6.1.9, 3.6.1.45
   H2O + UDP-glucose => Glucose-1-phosphate + UMP  (cytosol)

2. ATP:nucleoside-phosphate phosphotransferase (rxn00119), EC 2.7.4.4, 2.7.4.14, 2.7.4.22, 2.7.4.-
   ATP + UMP <=> ADP + UDP  (cytosol)

3. Uridine 5'-monophosphate phosphohydrolase (rxn00708), EC 3.1.3.5, 3.1.3.5
   H2O + UMP => Phosphate + H+ + Uridine  (cytosol)

4. ATP:uridine 5'-phosphotransferase (rxn00709), EC 2.7.1.48
   ATP + Uridine => ADP + UMP  (cytosol)

5. Orotidine-5'-phosphate carboxy-lyase (rxn00710), EC 4.1.1.23
   H+ + Orotidylic acid <=> CO2 + UMP  (cytosol)

6. UTP:uridine 5'-phosphotransferase (rxn00712), EC 2.7.1.48
   UTP + Uridine => UDP + UMP  (cytosol)

7. GTP:uridine 5'-phosphotransferase (rxn00713), EC 2.7.1.48
   GTP + Uridine => GDP + UMP  (cytosol)

8. ITP:uridine 5'-phosphotransferase (rxn00715), EC 2.7.1.48
   ITP + Uridine => IDP + UMP  (cytosol)

9. Uridine:orthophosphate ribosyltransferase (rxn01366), EC 2.4.2.2, 2.4.2.3
   Phosphate + H+ + Uridine <=> Uracil + Ribose 1-phosphate  (cytosol)

10. UMP:pyrophosphate phosphoribosyltransferase (rxn00711), EC 2.4.2.9
   Uracil + PRPP => PPi + UMP  (cytosol)

11. Uracil hydro-lyase (adding D-ribose 5-phosphate) (rxn00776), EC 4.2.1.70
   Uracil + ribose-5-phosphate => H2O + Pseudouridine 5'-phosphate  (cytosol)

12. deoxyuridine:orthophosphate 2-deoxy-D-ribosyltransferase (rxn01799), EC 2.4.2.1, 2.4.2.4, 2.4.2.23, 2.4.2.2
   Phosphate + H+ + Deoxyuridine <=> Uracil + deoxyribose-1-phosphate  (cytosol)

13. Thymidine:orthophosphate deoxyribosyltransferase (rxn01146), EC 2.4.2.4
   Phosphate + H+ + Thymidine <=> Thymine + deoxyribose-1-phosphate  (cytosol)

14. Cytidine:orthophosphate alpha-D-ribosyltransferase (rxn01648), EC 2.4.2.2
   Phosphate + H+ + Cytidine <=> Cytosine + Ribose 1-phosphate  (cytosol)

15. dGTP:uridine 5'-phosphotransferase (rxn01370), EC 2.7.1.48
   dGTP + Uridine => UMP + dGDP  (cytosol)

16. dUTP:uridine 5'-phosphotransferase (rxn01679), EC 2.7.1.48
   Uridine + dUTP => UMP + dUDP  (cytosol)

17. ATP:dTMP phosphotransferase (rxn01517), EC 2.7.4.4, 2.7.4.9
   ATP + dUMP <=> ADP + dUDP  (cytosol)

18. Cytidine-5'-monophosphate phosphohydrolase (rxn00363), EC 3.1.3.5, 3.1.3.5
   H2O + CMP => Phosphate + H+ + Cytidine  (cytosol)

19. ATP:cytidine 5'-phosphotransferase (rxn00365), EC 2.7.1.48
   ATP + Cytidine => ADP + CMP  (cytosol)

20. UTP:cytidine 5'-phosphotransferase (rxn00368), EC 2.7.1.48
   UTP + Cytidine => UDP + CMP  (cytosol)

21. GTP:cytidine 5'-phosphotransferase (rxn00369), EC 2.7.1.48
   GTP + Cytidine => GDP + CMP  (cytosol)

22. ITP:cytidine 5'-phosphotransferase (rxn00707), EC 2.7.1.48
   ITP + Cytidine => CMP + IDP  (cytosol)

23. dGTP:cytidine 5'-phosphotransferase (rxn01510), EC 2.7.1.48
   dGTP + Cytidine => CMP + dGDP  (cytosol)

24. dUTP:cytidine 5'-phosphotransferase (rxn01706), EC 2.7.1.48
   dUTP + Cytidine => CMP + dUDP  (cytosol)

25. ATP:CMP phosphotransferase (rxn00364), EC 2.7.4.14
   ATP + CMP <=> ADP + CDP  (cytosol)

26. UTP:ammonia ligase(ADP-forming) (rxn00410), EC 6.3.4.2
   ATP + NH3 + UTP <=> ADP + Phosphate + CTP + 2 H+  (cytosol)

27. CTP pyrophosphohydrolase (rxn00367), EC 3.6.1.8
   H2O + CTP => PPi + CMP  (cytosol)

28. UTP:ammonia ligase(ADP-forming) (rxn00412), EC 6.3.4.2
   H2O + ATP + L-Glutamine + UTP => ADP + Phosphate + L-Glutamate + CTP + 2 H+  (cytosol)

29. Carbon-dioxide:L-glutamine amido-ligase (ADP-forming, (rxn00414), EC 6.3.5.5
   H2O + 2 ATP + L-Glutamine + H2CO3 => 2 ADP + Phosphate + L-Glutamate + H+ + Carbamoylphosphate  (cytosol)

30. Carbamoyl-phosphate:L-aspartate carbamoyltransferase (rxn01018), EC 2.1.3.2
   L-Aspartate + Carbamoylphosphate => Phosphate + 2 H+ + N-Carbamoyl-L-aspartate  (cytosol)

31. (S)-Dihydroorotate amidohydrolase (rxn01465), EC 3.5.2.3
   H2O + S-Dihydroorotate <=> H+ + N-Carbamoyl-L-aspartate  (cytosol)

32. Uridine triphosphate pyrophosphohydrolase (rxn00463), EC 3.6.1.8, 3.6.1.19
   H2O + UTP => PPi + UMP  (cytosol)

33. (S)-Dihydroorotate:(acceptor) oxidoreductase (rxn01361), EC 1.3.1.14, 1.3.99.11, 1.3.3.2
   NADH + H+ + Orotate => NAD + S-Dihydroorotate  (cytosol)

34. Orotidine-5'-phosphate:pyrophosphate phosphoribosyltransferase (rxn01362), EC 2.4.2.10
   PRPP + Orotate => PPi + Orotidylic acid  (cytosol)

35. ATP:dTMP phosphotransferase (rxn01513), EC 2.7.4.12, 2.7.4.9
   ATP + dTMP <=> ADP + dTDP  (cytosol)

36. 5,6-Dihydrouracil amidohydrolase (rxn01626), EC 3.5.2.2
   H2O + Hydrouracil => H+ + 3-Ureidopropanoate  (cytosol)

37. 5,6-Dihydrothymine amidohydrolase (rxn02190), EC 3.5.2.2
   H2O + Dihydrothymine => H+ + 3-Ureidoisobutyrate  (cytosol)

38. ATP:pseudouridine 5'-phosphotransferase (rxn02375), EC 2.7.1.83
   ATP + Pseudouridine => ADP + Pseudouridine 5'-phosphate  (cytosol)

39. 2',3'-Cyclic UMP 3'-nucleotidohydrolase (rxn02522), EC 3.1.4.16
   H2O + 2',3'-Cyclic UMP => 3'-UMP  (cytosol)

40. Uridine 3'-monophosphate phosphohydrolase (rxn01367), EC 3.1.3.6
   H2O + 3'-UMP => Phosphate + H+ + Uridine  (cytosol)

41. 2',3'-Cyclic CMP 3'-nucleotidohydrolase (rxn02762), EC 3.1.4.16
   H2O + 2',3'-Cyclic CMP => 3'-CMP  (cytosol)

42. Cytidine 3'-phosphate phosphohydrolase (rxn01704), EC 3.1.3.6
   H2O + 3'-CMP => Phosphate + H+ + Cytidine  (cytosol)

43. Ribonucleotide reductase: UTP (rxn05236), EC 1.17.4.2
   UTP + trdrd => H2O + dUTP + trdox  (cytosol)

44. dUTP nucleotidohydrolase (rxn01519), EC 3.6.1.19, 3.6.1.23
   H2O + dUTP => PPi + dUMP  (cytosol)

45. 5'-nucleotidase (dUMP) (rxn01521), EC 3.1.3.5, 3.1.3.5
   H2O + dUMP => Phosphate + H+ + Deoxyuridine  (cytosol)

46. ATP:deoxyuridine 5'-phosphotransferase (rxn01518), EC 2.7.1.21
   ATP + Deoxyuridine => ADP + dUMP  (cytosol)

47. TRDR (rxn05289), EC 1.6.4.5, 1.8.1.9
   NADP + trdrd => NADPH + H+ + trdox  (cytosol)